Methionine Metabolism in Marinobacter daqiaonensis CGMCC 1 9167
Subsystem of EMBL GEMs Marinobacter daqiaonensis CGMCC 1 9167, a genome-scale metabolic model of Marinobacter daqiaonensis CGMCC 1 9167. It holds 13 reactions and 18 genes.
The model file names no subsystems; reactions are grouped by the subsystem or pathway that their identifiers have in BiGG, VMH, KEGG or MetaCyc, so a group may be only a fragment of its pathway.

1. Cystathionine b-lyase (CYSTL), EC 4.4.1.8
   L-Cystathionine + H2O → L-Homocysteine + Ammonium + Pyruvate  (cytosol)
   Genes: WP_092008699.1 or WP_092011599.1

2. Adenosylhomocysteinase (AHCi), EC 3.3.1.1
   S-Adenosyl-L-homocysteine + H2O ⇌ Adenosine + L-Homocysteine  (cytosol)
   Genes: WP_092010043.1

3. Methionine synthase (METS), EC 2.1.1.13
   5-Methyltetrahydrofolate + L-Homocysteine → H+ + L-Methionine + 5,6,7,8-Tetrahydrofolate  (cytosol)
   Genes: WP_092008712.1 or WP_092012050.1

4. Methionine adenosyltransferase (METAT), EC 2.5.1.6
   ATP + H2O + L-Methionine → S-Adenosyl-L-methionine + Phosphate + Diphosphate  (cytosol)
   Genes: WP_092010041.1

5. Cytosine 5 methyltransferase (CYTOM), EC 2.1.1.37
   S-Adenosyl-L-methionine + Cytosine ⇌ S-Adenosyl-L-homocysteine + H+ + 5-Methylcytosine  (cytosol)

6. Methionine g lyase (METGL), EC 4.4.1.11
   H2O + L-Methionine → 2-Oxobutanoate + Ammonium + Methanethiol  (cytosol)
   Genes: WP_092008737.1

7. Methionine oxidation (spontaneous) (METOX1s)
   Hydrogen peroxide + L-Methionine → H2O + L-Methionine Sulfoxide  (cytosol)
   Genes: none (spontaneous)

8. L-methionine-S-oxide reductase (METSOXR1), EC 1.8.4.14
   L-Methionine Sulfoxide + Reduced thioredoxin → H2O + L-Methionine + Oxidized thioredoxin  (cytosol)
   Genes: WP_092010691.1 or WP_092015141.1 or (WP_092010691.1 and WP_092010928.1)

9. Methionine oxidation 2 (spontaneous) (METOX2s)
   Hydrogen peroxide + L-Methionine → H2O + L-methionine-R-sulfoxide  (cytosol)
   Genes: none (spontaneous)

10. L-methionine-R-sulfoxide reductase (METSOXR2), EC 1.8.4.14
   L-methionine-R-sulfoxide + Reduced thioredoxin → H2O + L-Methionine + Oxidized thioredoxin  (cytosol)
   Genes: WP_092015141.1 or (WP_092010453.1 and WP_092010688.1) or (WP_092010688.1 and WP_092010928.1) or (WP_092010688.1 and WP_092015229.1)

11. METS (METS_1), EC 2.1.1.13
   5-Methyltetrahydrofolate + L-Homocysteine → L-Methionine + 5,6,7,8-Tetrahydrofolate  (cytosol)
   Genes: WP_092008712.1

12. Homoserine O trans acetylase (HSERTA), EC 2.3.1.31
   Acetyl-CoA + L-Homoserine ⇌ CoA + O Acetyl L homoserine  (cytosol)
   Genes: WP_092012039.1 or WP_092012170.1 or (WP_092015809.1 and WP_092015812.1)

13. O acetylhomoserine  thiol  lyase (AHSERL2), EC 2.5.1.49
   Hydrogen sulfide + O Acetyl L homoserine → Acetate + H+ + L-Homocysteine  (cytosol)
   Genes: WP_092014031.1

Genes: WP_092010043.1, WP_092014031.1, WP_092008699.1, WP_092011599.1, WP_092012039.1, WP_092012170.1, WP_092015809.1, WP_092015812.1, WP_092010041.1, WP_092008737.1, WP_092008712.1, WP_092012050.1, WP_092010691.1, WP_092015141.1, WP_092010928.1, WP_092010453.1, WP_092010688.1, WP_092015229.1